Purine nucleoside salvage in Amphilophus citrinellus

Class: Purine metabolism. Proteins placed by automatic annotation (unreviewed entries).

Member: purine-nucleoside phosphorylase (EC 2.4.2.1). Genes: ENSACIG00000013425.1 (A0A3Q0RZ57)
  guanosine + phosphate = alpha-D-ribose 1-phosphate + guanine [RHEA:13233]
  inosine + phosphate = alpha-D-ribose 1-phosphate + hypoxanthine [RHEA:27646]
  2'-deoxyguanosine + phosphate = 2-deoxy-alpha-D-ribose 1-phosphate + guanine [RHEA:27738]
  2'-deoxyinosine + phosphate = 2-deoxy-alpha-D-ribose 1-phosphate + hypoxanthine [RHEA:27750]
Member: purine-nucleoside phosphorylase (EC 2.4.2.1). Genes: ENSACIG00000013425.1 (A0A3Q0S468)
  guanosine + phosphate = alpha-D-ribose 1-phosphate + guanine [RHEA:13233]
  inosine + phosphate = alpha-D-ribose 1-phosphate + hypoxanthine [RHEA:27646]
  2'-deoxyinosine + phosphate = 2-deoxy-alpha-D-ribose 1-phosphate + hypoxanthine [RHEA:27750]
  2'-deoxyguanosine + phosphate = 2-deoxy-alpha-D-ribose 1-phosphate + guanine [RHEA:27738]
Member: purine-nucleoside phosphorylase (EC 2.4.2.1). Genes: ENSACIG00000013425.1 (A0A3Q0S4L9), ENSACIG00000017001.1 (A0A3Q0SFT3)
  inosine + phosphate = alpha-D-ribose 1-phosphate + hypoxanthine [RHEA:27646]
  guanosine + phosphate = alpha-D-ribose 1-phosphate + guanine [RHEA:13233]
  2'-deoxyguanosine + phosphate = 2-deoxy-alpha-D-ribose 1-phosphate + guanine [RHEA:27738]
  2'-deoxyinosine + phosphate = 2-deoxy-alpha-D-ribose 1-phosphate + hypoxanthine [RHEA:27750]
Member: purine-nucleoside phosphorylase (EC 2.4.2.1). Genes: ENSACIG00000000784.1 (A0A3Q0QUV7), ENSACIG00000013208.1 (A0A3Q0RWJ5), ENSACIG00000013425.1 (A0A3Q0SC59)
  inosine + phosphate = alpha-D-ribose 1-phosphate + hypoxanthine [RHEA:27646]
  guanosine + phosphate = alpha-D-ribose 1-phosphate + guanine [RHEA:13233]
  2'-deoxyinosine + phosphate = 2-deoxy-alpha-D-ribose 1-phosphate + hypoxanthine [RHEA:27750]
  2'-deoxyguanosine + phosphate = 2-deoxy-alpha-D-ribose 1-phosphate + guanine [RHEA:27738]
